Pathway: D-Amino acid metabolism - Streptococcus vestibularis
KEGG pathway svb00470
Organism: Streptococcus vestibularis (Prokaryotes > Bacteria > Bacilli > Streptococcus)
Derived from the reference map by orthology, which does not show that the pathway is active here.
Class: Metabolism > Metabolism of other amino acids

Reactions:
* L-Alanine <=> D-Alanine (R00401, EC 5.1.1.1). Catalysed by alanine racemase: alr (NCTC12167_01662).
* D-Alanine => D-Alanyl-D-alanine. ATP + 2 D-Alanine <=> ADP + Orthophosphate + D-Alanyl-D-alanine (R01150, EC 6.3.2.4). Catalysed by D-alanine-D-alanine ligase: ddl (NCTC12167_01524).
* D-Alanine => O-D-Alanyl-poly(ribitol phosphate). ATP + D-Alanine + Poly(ribitol phosphate) <=> AMP + Diphosphate + O-D-Alanyl-poly(ribitol phosphate) (R02718, EC 6.1.1.13). Catalysed by D-alanine--poly(phosphoribitol) ligase subunit 1: dltA (NCTC12167_00800); D-alanine--poly(phosphoribitol) ligase subunit 2: dltC (NCTC12167_00802).
* D-Glutamate => UDP-N-acetylmuramoyl-L-alanyl-D-glutamate. ATP + UDP-N-acetylmuramoyl-L-alanine + D-Glutamate <=> ADP + Orthophosphate + UDP-N-acetylmuramoyl-L-alanyl-D-glutamate (R02783, EC 6.3.2.9). Catalysed by UDP-N-acetylmuramoylalanine--D-glutamate ligase: murD (NCTC12167_00771).
* L-Glutamate <=> D-Glutamate (R00260, EC 5.1.1.3). Catalysed by glutamate racemase: murI (NCTC12167_00294).
* meso-2,6-Diaminoheptanedioate => L-Lysine. meso-2,6-Diaminoheptanedioate <=> L-Lysine + CO2 (R00451, EC 4.1.1.20). Catalysed by diaminopimelate decarboxylase: lysA (NCTC12167_00290).

Compounds on the reference map, across all species:
Pyruvate; L-Glutamate; 2-Oxoglutarate; Oxaloacetate; Glycine; L-Alanine; L-Lysine; L-Aspartate; L-Arginine; L-Glutamine; L-Serine; L-Methionine; L-Ornithine; L-Phenylalanine; Acetaldehyde; L-Cysteine; D-Alanine; Putrescine; L-Histidine; L-Proline; Phenylpyruvate; L-Threonine; D-Glutamate; D-Aspartate; 5-Aminopentanoate; 2,5-Dioxopentanoate; D-Ornithine; N-Acetyl-L-glutamate; LL-2,6-Diaminoheptanedioate; meso-2,6-Diaminoheptanedioate; UDP-N-acetylmuramoyl-L-alanyl-D-glutamate; D-Lysine; D-Serine; D-Proline; D-Arginine; D-Cysteine; D-Glutamine; D-Threonine; D-Methionine; D-Alanyl-D-alanine; 5-Amino-2-oxopentanoic acid; Hydroxyproline; 4-Methylthio-2-oxobutanoic acid; Bacitracin; Cadaverine; D-Lombricine; 5-Oxo-D-proline; D-Phenylalanine; N-Phospho-D-lombricine; 6-Amino-2-oxohexanoate; 2-Amino-4-oxopentanoic acid; cis-4-Hydroxy-D-proline; 1-Pyrroline-2-carboxylate; 5-Guanidino-2-oxopentanoate; 5-D-Glutamyl-D-glutamyl-peptide; (2R,4S)-2,4-Diaminopentanoate; O-D-Alanyl-poly(ribitol phosphate); 1-Pyrroline-4-hydroxy-2-carboxylate; D-Alanyl-alanyl-poly(glycerolphosphate); (2R,5S)-2,5-Diaminohexanoate; N-Acetyl-D-phenylalanine; 2-Amino-5-oxohexanoate; Linatine; 2-Oxo-4-hydroxy-5-aminovalerate; Pyrrole-2-carboxylate; D-Histidine; Staphylopine; (2S)-2-Amino-4-{[(1R)-1-carboxy-2-(1H-imidazol-4-yl)ethyl]amino}butanoate; N-Acetyl-D-glutamate

Related pathways:
* Glycolysis / Gluconeogenesis; Citrate cycle (TCA cycle); Alanine, aspartate and glutamate metabolism; Glycine, serine and threonine metabolism; Cysteine and methionine metabolism; Lysine biosynthesis; Arginine and proline metabolism; Histidine metabolism; Peptidoglycan biosynthesis; Pyruvate metabolism
